Tetrahydrofolate interconversion in Streptomyces sparsogenes DSM 40356

Class: One-carbon metabolism. Proteins placed by automatic annotation (unreviewed entries).

Member: glycine hydroxymethyltransferase (EC 2.1.2.1). Genes: glyA (SPAR_41509, A0A1R1S575), glyA (SPAR_06655, A0A1R1SPT3), glyA (SPAR_05975, A0A1R1SQ03)
  (6R)-5,10-methylene-5,6,7,8-tetrahydrofolate + glycine + H2O = (6S)-5,6,7,8-tetrahydrofolate + L-serine [RHEA:15481]
Member: methylenetetrahydrofolate reductase (NADH) (EC 1.5.1.54); methylenetetrahydrofolate reductase [NAD(P)H] (EC 1.5.1.20). Genes: SPAR_19683 (A0A1R1SHJ8)
  (6S)-5-methyl-5,6,7,8-tetrahydrofolate + NAD(+) = (6R)-5,10-methylene-5,6,7,8-tetrahydrofolate + NADH + H(+) [RHEA:19821]
Member: methylenetetrahydrofolate dehydrogenase (NADP(+)) (EC 1.5.1.5); methenyltetrahydrofolate cyclohydrolase (EC 3.5.4.9). Genes: folD (SPAR_41679, A0A1R1S512)
  (6R)-5,10-methylene-5,6,7,8-tetrahydrofolate + NADP(+) = (6R)-5,10-methenyltetrahydrofolate + NADPH [RHEA:22812]
  (6R)-5,10-methenyltetrahydrofolate + H2O = (6R)-10-formyltetrahydrofolate + H(+) [RHEA:23700]
